A KEGG organism pathway
Organism: Sulfolobus sp. E11-6 (Prokaryotes > Archaea > Thermoproteota > Sulfolobus)
The steps and any description are KEGG's general ones. This genome's genes are matched to them by orthology.

Genes
pan (GFS33_02050): proteasome-activating nucleotidase [K03420]
psmA (GFS33_13310): archaeal proteasome endopeptidase complex subunit alpha [K03432; EC 3.4.25.1]
psmB (GFS33_02020): archaeal proteasome endopeptidase complex subunit beta [K03433; EC 3.4.25.1]
psmB (GFS33_13095): archaeal proteasome endopeptidase complex subunit beta [K03433; EC 3.4.25.1]

Name of this pathway: Proteasome - Sulfolobus sp. E11-6
KEGG pathway sulo03050
Class: Genetic Information Processing > Folding, sorting and degradation
